Klebsiella variicola 2022CK-00568

Carbohydrate-active enzymes of this genome, by CAZy family (locus or protein name [GenBank protein]).
Taxonomy ID: 244366
Lineage: cellular organisms; Bacteria; Pseudomonadati; Pseudomonadota; Gammaproteobacteria; Enterobacterales; Enterobacteriaceae; Klebsiella; Klebsiella pneumoniae complex
Glycoside Hydrolases (GH) in 71 proteins; GlycosylTransferases (GT) in 39 proteins; Polysaccharide Lyases (PL) in 1 proteins; Carbohydrate Esterases (CE) in 5 proteins; Carbohydrate-Binding Modules (CBM) in 10 proteins

GH1 (9): OPU52_03880 (BglA) [WBD10550.1]; OPU52_05705 [WBD10891.1]; OPU52_12155 [WBD12046.1]; OPU52_04780 [WBD10715.1]; OPU52_08460 (AscB) [WBD11394.1]; OPU52_13120 [WBD12219.1]; OPU52_05790 [WBD10908.1]; OPU52_18755 [WBD08379.1]; OPU52_07105 [WBD11143.1]
GH2 (2): OPU52_14240 [WBD07547.1]; OPU52_27345 (LacZ) [WBD12764.1]
GH3 (2): OPU52_08500 (BglX) [WBD11402.1]; OPU52_17125 (NagZ) [WBD08079.1]
GH4 (5): OPU52_00075 [WBD09847.1]; OPU52_16030 [WBD07872.1]; OPU52_00470 [WBD09912.1]; OPU52_24970 [WBD09490.1]; OPU52_13780 [WBD07460.1]
GH5+CBM35 (1): OPU52_05700 [WBD10890.1]
GH8 (2): OPU52_01235 (BcsZ) [WBD10053.1]; OPU52_01195 [WBD10045.1]
GH13 (4): OPU52_00945 [WBD09999.1]; OPU52_24250 (TreC) [WBD09359.1]; OPU52_12800 [WBD12162.1]; OPU52_09540 (AmyA) [WBD11588.1]
GH18 (1): OPU52_16205 [WBD07906.1]
GH19 (1): OPU52_06190 [WBD10977.1]
GH23 (6): OPU52_10175 (EmtA) [WBD11699.1]; OPU52_23205 (SltY) [WBD09175.1]; OPU52_06800 (MltF) [WBD11084.1]; OPU52_03620 (MltC) [WBD12321.1]; OPU52_18400 [WBD08311.1]; OPU52_25270 [WBD09544.1]
GH23+CBM50+CBM50 (1): OPU52_22020 (MltD) [WBD08960.1]
GH24 (3): OPU52_18505 [WBD08332.1]; OPU52_06375 [WBD11011.1]; OPU52_16845 [WBD08025.1]
GH31 (2): OPU52_18730 [WBD08375.1]; OPU52_00460 (YicI) [WBD09910.1]
GH32 (2): OPU52_20485 [WBD08680.1]; OPU52_04720 [WBD12331.1]
GH33 (1): OPU52_14125 [WBD07526.1]
GH36 (1): OPU52_26465 [WBD09750.1]
GH37 (2): OPU52_01295 [WBD10064.1]; OPU52_10195 [WBD11703.1]
GH39 (1): OPU52_08820 [WBD11459.1]
GH42 (2): OPU52_20940 [WBD08763.1]; OPU52_24445 [WBD09397.1]
GH43 (1): OPU52_22600 [WBD09060.1]
GH43+CBM91 (2): OPU52_23950 [WBD09307.1]; OPU52_03070 [WBD10402.1]
GH53 (1): OPU52_20945 [WBD08764.1]
GH77 (1): OPU52_01730 (MalQ) [WBD10147.1]
GH78 (1): OPU52_12545 [WBD12118.1]
GH102 (1): OPU52_05210 (MltA) [WBD10795.1]
GH103 (1): OPU52_05870 (MltB) [WBD10924.1]
GH105 (1): OPU52_09705 [WBD11613.1]
GH186 (2): OPU52_17330 (MdoG) [WBD08116.1]; OPU52_12245 [WBD12062.1]
GHnc (8): OPU52_29055 [WBD12869.1]; OPU52_04160 [WBD10601.1]; OPU52_00950 [WBD10000.1]; OPU52_15700 [WBD07810.1]; OPU52_29690 [WBD13065.1]; OPU52_29335 [WBD13053.1]; OPU52_27925 [WBD12651.1]; OPU52_17170 (YceG) [WBD08087.1]
GT2 (12): OPU52_00710 [WBD09955.1]; OPU52_08815 [WBD11458.1]; OPU52_17325 (MdoH) [WBD08115.1]; OPU52_08920 [WBD11479.1]; OPU52_08915 [WBD11478.1]; OPU52_00700 [WBD09953.1]; OPU52_01225 (BcsA) [WBD10051.1]; OPU52_01175 (BcsA) [WBD10041.1]; OPU52_00775 [WBD12577.1]; OPU52_08800 [WBD11455.1]; OPU52_24920 (PgaC) [WBD09481.1]; OPU52_01420 (ArnC) [WBD10087.1]
GT4 (3): OPU52_00715 [WBD09956.1]; OPU52_08805 (fragment) [WBD11456.1]; OPU52_00720 [WBD09957.1]
GT5 (1): OPU52_01675 (GlgA) [WBD10136.1]
GT9 (5): OPU52_00725 (RfaQ) [WBD09958.1]; OPU52_00750 (RfaC) [WBD09963.1]; OPU52_16485 [WBD12458.1]; OPU52_00755 (RfaF) [WBD09964.1]; OPU52_00735 [WBD09960.1]
GT19 (1): OPU52_22175 (LpxB) [WBD08983.1]
GT20 (1): OPU52_09690 (OtsA) [WBD11610.1]
GT26 (1): OPU52_26015 (RffM) [WBD09670.1]
GT28 (1): OPU52_22700 (MurG) [WBD09079.1]
GT30 (1): OPU52_00705 (WaaA) [WBD09954.1]
GT35 (3): OPU52_17700 [WBD08178.1]; OPU52_01725 (MalP) [WBD10146.1]; OPU52_01680 (GlgP) [WBD10137.1]
GT51 (4): OPU52_06950 (PbpC) [WBD11113.1]; OPU52_22330 (MrcB) [WBD09013.1]; OPU52_02605 (MtgA) [WBD10315.1]; OPU52_01825 (MrcA) [WBD10166.1]
GT56 (1): OPU52_26025 [WBD09672.1]
GT73 (1): OPU52_00745 [WBD09962.1]
GT83 (1): OPU52_01435 (ArnT) [WBD10090.1]
GT119 (2): OPU52_19685 (MrdB) [WBD08532.1]; OPU52_22705 (FtsW) [WBD09080.1]
GT120 (1): OPU52_26020 (WzyE) [WBD09671.1]
PL22 (1): OPU52_04690 [WBD10701.1]
CE4 (1): OPU52_13045 (PuuE) [WBD12206.1]
CE4+GH153 (1): OPU52_24915 (PgaB) [WBD09480.1]
CE8 (1): OPU52_19055 [WBD08437.1]
CE9 (1): OPU52_19525 (NagA) [WBD08510.1]
CE11 (1): OPU52_22670 (LpxC) [WBD09073.1]
CBM34+GH13 (1): OPU52_21390 (MalZ) [WBD08850.1]
CBM48+GH13 (2): OPU52_01665 (GlgX) [WBD10134.1]; OPU52_01660 (GlgB) [WBD10133.1]
CBM50 (3): OPU52_05525 (NlpD) [WBD10855.1]; OPU52_03955 (ActS) [WBD10564.1]; OPU52_09795 (MepM) [WBD11630.1]